D-ribose 5-phosphate biosynthesis in Methanobacterium subterraneum

Class: Carbohydrate biosynthesis. Proteins placed by automatic annotation (unreviewed entries).

Member: 3-hexulose-6-phosphate synthase (EC 4.1.2.43); 5,6,7,8-tetrahydromethanopterin hydro-lyase (EC 4.2.1.147). Genes: fae-hps (BK009_09760, A0A2H4VS61)
  D-ribulose 5-phosphate + formaldehyde = D-arabino-hex-3-ulose 6-phosphate [RHEA:25201]
  5,6,7,8-tetrahydromethanopterin + formaldehyde = 5,10-methylenetetrahydromethanopterin + H2O [RHEA:24678]
